Pathway: Phenylalanine metabolism - Anaerocellum diazotrophicum
KEGG pathway cdia00360
Organism: Anaerocellum diazotrophicum (Prokaryotes > Bacteria > other Bacillota > Caldicellulosiruptor)
Projected from a reference pathway through KEGG orthologs, so not all of it need apply to this organism.
Only part of this genome's gene assignments is listed here.
Class: Metabolism > Amino acid metabolism

[Reactions]
* Phenylacetic acid => Phenylacetyl-CoA. ATP + Phenylacetic acid + CoA <=> AMP + Diphosphate + Phenylacetyl-CoA (R02539, EC 6.2.1.30). Catalysed by phenylacetate-CoA ligase: CaldiYA01_10110, paaK (CaldiYA01_10140), CaldiYA01_14920.
* Phenylpyruvate <=> L-Phenylalanine. L-Phenylalanine + 2-Oxoglutarate <=> Phenylpyruvate + L-Glutamate (R00694, EC 2.6.1.1, 2.6.1.9). Catalysed by aspartate aminotransferase: aspC (CaldiYA01_13780); histidinol-phosphate aminotransferase: hisC_1 (CaldiYA01_10410), hisC_2 (CaldiYA01_16260).
